Purine nucleoside salvage in Flavobacterium album

Class: Purine metabolism. Proteins placed by automatic annotation (unreviewed entries).

Other members. Genes: HYN59_00265 (A0A2S1QTD0)
